Bacterial secretion system - Clavibacter nebraskensis
KEGG pathway cmc03070
Organism: Clavibacter nebraskensis (Prokaryotes > Bacteria > Actinomycetota > Clavibacter)
Derived from the reference map by orthology, which does not show that the pathway is active here.
Class: Environmental Information Processing > Membrane transport

Gram-negative bacteria secrete a wide range of proteins whose functions include biogenesis of organelles, such as pilli and flagella, nutrient acquisition, virulence, and efflux of drugs and other toxins. Six distinct secretion systems have been shown to mediate protein export through the inner and outer membranes of Gram-negative bacteria. These pathways are highly conserved throughout the Gram-negative bacterial species. In Gram-positive bacteria, secreted proteins are commonly translocated across the single membrane by the Sec pathway or the two-arginine (Tat) pathway.

Genes:
- secA (CMN_01018): preprotein translocase, SecA subunit [K03070; EC 7.4.2.8]
- secD (CMN_01789): preprotein translocase subunit SecD [K03072]
- secE (CMN_02748): preprotein translocase subunit SecE [K03073]
- secF (CMN_01788): preprotein translocase subunit SecF [K03074]
- secG (CMN_01721): preprotein translocase subunit SecG [K03075]
- secY (CMN_02554): preprotein translocase subunit SecY [K03076]
- ffhA (CMN_01335): signal recognition particle protein [K03106; EC 3.6.5.4]
- ftsY (CMN_01334): fused signal recognition particle receptor [K03110]
- tatA (CMN_01666): sec-independent protein translocase protein TatA [K03116]
- tatB (CMN_01152): sec-independent protein translocase protein TatB [K03117]
- tatC (CMN_01665): sec-independent protein translocase protein TatC [K03118]
- CMN_01790: preprotein translocase subunit YajC [K03210]
